Organism: Pseudovibrio exalbescens. Proteins placed by automatic annotation (unreviewed entries).

Sub-pathway: 7,8-dihydroneopterin triphosphate from GTP
Step 1 of 1: GTP cyclohydrolase I (EC 3.5.4.16). Genes: folE (A3843_02385, A0A1U7JKE9)
  GTP + H2O = 7,8-dihydroneopterin 3'-triphosphate + formate + H(+) [RHEA:17473]

Pathway: 7,8-dihydroneopterin triphosphate biosynthesis (cofactor biosynthesis) in Pseudovibrio exalbescens.
